# RNA processing > ribonuclease activities

Organism: Lolium perenne
Source: MapMan bin assignment (PLAZA 5.0)

RNA processing > ribonuclease activities > endoribonuclease (RNase Z) (4):
V3.Lp_chr3_0G6878, V3.Lp_chr3_0G1248, V3.Lp_chr6_0G6806, V3.Lp_chr5_0G15268

RNA processing > ribonuclease activities > protein-only ribonuclease (RNase P) (4):
- V3.Lp_chr3_0G25676
- V3.Lp_chr4_0G22340
- V3.Lp_chr6_0G4614
- V3.Lp_chr6_0G7964

RNA processing > ribonuclease activities > RNA-dependent RNase P complex (12):
V3.Lp_chr2_0G13754, V3.Lp_chr5_0G7442, V3.Lp_chr4_0G13350, V3.Lp_chr4_0G12080, V3.Lp_chr2_0G8922, V3.Lp_chr4_0G13798, V3.Lp_chr2_0G16778, V3.Lp_chr2_0G4036, V3.Lp_chr4_0G24480, V3.Lp_chr5_0G17778, V3.Lp_chr4_0G25692, V3.Lp_chr1_0G14586

Identifier: 16.6
Parent bin: RNA processing
Child terms with annotated genes: RNA processing > ribonuclease activities > endoribonuclease (RNase Z) (4); RNA processing > ribonuclease activities > protein-only ribonuclease (RNase P) (4); RNA processing > ribonuclease activities > RNA-dependent RNase P complex (12)
